Organism: Kalanchoe fedtschenkoi
Source: KfedtschenkoiCyc enzyme list, placed on PMN pathways by enzyme name (computationally predicted pathway/genome database)

Reaction steps:
1. 4-aminobutanoate + pyruvate => succinate semialdehyde + L-alanine (EC 2.6.1.96)
   no enzyme is linked to this step in the database
2. succinate semialdehyde + H2O + NAD+ => succinate + NADH + 2 H+ (EC 1.2.1.24)
   enzyme: succinate semialdehyde dehydrogenase (NAD+), encoded by Kaladp0008s0006, Kaladp0041s0064, Kaladp0058s0280

Genes (3): Kaladp0008s0006, Kaladp0041s0064, Kaladp0058s0280

Pathway name: 4-aminobutanoate degradation IV

Identifier: PWY-6473
Synonyms: GABA metabolism during fruit ripening; 4-aminobutyrate degradation IV; 4-aminobutanoic acid degradation IV
Pathway class: 4-Aminobutanoate Degradation
Evidence in the reference record: computational

Summary (from the reference record of this pathway):
General background: 4-aminobutyrate (syn. γ-aminobutyrate - GABA), a non-protein amino acid represents an important component of the free amino acid pool in plants [PMID 10529826]. It has been demonstrated that GABA is involved in many physiological incidents in plants such as stress protection, contribution to C:N balance, regulation of cytosolic pH, defense against pathogens, and a role of osmoregulation in the cell (for comprehensive review see [PMID 15003233]. In addition a new role has been attributed to GABA, the role of a signaling compound involved in plant glutamate regulation [PMID 14624837] [PMID 15003233]. About the pathway: The degradation of γ:-aminobutyrate (also referred to as GABA shunt) comprises basically three enzymatic steps, a decarboyxlation step from glutamate (compare L-glutamate degradation IV), a transamination step that converts GABA into succinic semialdehyde followed by a dehydrogenase that forms succinate. Succinate than may enter the TCA cycle II (plants and fungi) which is a central component of carbohydrate metabolism. The following enzyme, succinic semialdehyde dehydrogenase (SSADH) can catalyze the turnover of the semialdehyde to succinate either using NAD or NADP as cofactors. So far only the NAD-dependent succinic semialdehyde dehydrogenase has been identified and characterized in <Arabidopsis thaliana [PMID 12740438] [PMID 10517851]. Arabiodpsis mutants deficient in SSADH are characterized by the accumulation of reactive oxygen intermediates (ROI) that causes necrotic lesions and dwarfism. Moreover these plants accumulate γ-hydroxybutyrate a side product which may be the reason for observed aberrant phenotypes indicating a possible relationship between GABA shunt and the occurrence of ROI [PMID 15642352]. About This Pathway 4-aminobutanoate is a neurotransmitter inhibitor and is known to lower the blood pressure in humans [PMID 12627188]. The foods containing 4-aminobutanoate or GABA receives a lot of attention due to their known human health benefits. Wheat germ, wine and chocolate are some of the food products containing 4-aminobutanoate. Several plants synthesize GABA under stress conditions such as anaerobic conditions, low pH, low or high temperatures, darkness, and mechanical manipulation. GABA in plants provides protection against oxidative stress, and is also involved in pollen growth and development. Solanum lycopersicum plants have relatively higher levels of GABA [PMID 17955994], the molecular mechanism underlying GABA accumulation and catabolism is only now being revealed with several enzymes in this pathways being cloned and characterized [PMID 18713763]. It is currently assumed that the main GABA transaminase in plants utilizes pyruvate rather than 2-ketoglutarate. In Arabidopsis thaliana, only the AT3G22200-LER gene, which encodes a pyruvate-dependent transminase (GABA-TP), have been isolated. In an in vitro study, recombinant Arabidopsis GABA-TP used pyruvate and glyoxylate but not 2;-ketoglutarate as an amine acceptor. The GABA contents in flowers of an Arabidopsis GABA-TP-disrupted mutant were 100-fold higher than those measured in wild-type plants [PMID 12859897]. Transaminase activity has also been studied in soybean seeds, rice roots, tobacco leaves, radish mature leaves, tomato leaves and potato tubers, and in all of these cases, pyruvate-dependent activities were 1.2-19 times higher than 2-ketoglutarate-dependent activities [PMID 16658005, 16663565]. The dehydrogenases studied from plants so far appear to prefer NAD [PMID 18713763].
